Vesicle trafficking > ER export trafficking > vesicle tethering
Acer truncatum, MapMan bin assignment (PLAZA 5.0)

Identifier: 22.1.3
Parent bin: Vesicle trafficking > ER export trafficking
Child terms with annotated genes: Vesicle trafficking > ER export trafficking > vesicle tethering > TRAPP-I tethering complex (4)

Vesicle trafficking > ER export trafficking > vesicle tethering > TRAPP-I tethering complex (4):
Atru.chr2.617, Atru.chr2.1839, Atru.ctg97_1.50, Atru.chr7.129
